MapMan bin: Vesicle trafficking > Golgi-ER retrograde trafficking > vesicle tethering > COG tethering complex > component COG4
Species: Cardamine hirsuta
Database: MapMan bin assignment (PLAZA 5.0)
Identifier: 22.2.3.1.4
Parent bin: Vesicle trafficking > Golgi-ER retrograde trafficking > vesicle tethering > COG tethering complex

Genes assigned to this bin (1):
- CARHR250280
